Molybdopterin biosynthesis in Pedobacter metabolipauper

Class: Cofactor biosynthesis. Proteins placed by automatic annotation (unreviewed entries).

Member: molybdopterin adenylyltransferase (EC 2.7.7.75). Genes: ATK78_0157 (A0A4V3D1G0)
  molybdopterin + ATP + H(+) = adenylyl-molybdopterin + diphosphate [RHEA:31331]
Member: molybdopterin molybdotransferase (EC 2.10.1.1). Genes: ATK78_0161 (A0A4R6SYB9)
  adenylyl-molybdopterin + molybdate = Mo-molybdopterin + AMP + H(+) [RHEA:35047]
Member: GTP 3',8-cyclase (EC 4.1.99.22). Genes: moaA (ATK78_3223, A0A4R6SUM4), moaA (ATK78_0162, A0A4R6T0F3)
  GTP + AH2 + S-adenosyl-L-methionine = (8S)-3',8-cyclo-7,8-dihydroguanosine 5'-triphosphate + 5'-deoxyadenosine + L-methionine + A + H(+) [RHEA:49576]
